Biotin biosynthesis in Parasynechococcus marenigrum WH 8102

Class: Cofactor biosynthesis. Proteins placed by automatic annotation (unreviewed entries).

Sub-pathway: 7,8-diaminononanoate from 8-amino-7-oxononanoate (SAM route)
Step 1 of 1: adenosylmethionine--8-amino-7-oxononanoate transaminase (EC 2.6.1.62). Genes: BioA (SYNW0629, Q7U8I8)
  (8S)-8-amino-7-oxononanoate + S-adenosyl-L-methionine = S-adenosyl-4-methylsulfanyl-2-oxobutanoate + (7R,8S)-7,8-diammoniononanoate [RHEA:16861]

Sub-pathway: biotin from 7,8-diaminononanoate
Step 1 of 2: dethiobiotin synthase (EC 6.3.3.3). Genes: BioD (SYNW0631, Q7TTW8)
  (7R,8S)-7,8-diammoniononanoate + CO2 + ATP = (4R,5S)-dethiobiotin + ADP + phosphate + 3 H(+) [RHEA:15805]
  (7R,8S)-8-amino-7-(carboxyamino)nonanoate + ATP = (4R,5S)-dethiobiotin + ADP + phosphate + H(+) [RHEA:63684]
